Gibberellin biosynthesis II (early C-3 hydroxylation)

Organism: Arachis duranensis
Source: Plant Reactome R-ADU-1119377; GO: gibberellin biosynthetic process (GO:0009686)

Inferred computationally, by protein orthology, from the curated rice pathway; names of forms and residue numbers follow that pathway's proteins.

Parent pathway: Hormone signaling, transport, and metabolism

Steps in order:

(1) GA14+O2+alpha-ketoglutarate->GA37+CO2+succinate
Reaction: GA14 + O2 + 2OG → GA37 + CO2 + SUCCA
Takes place in: cytosol
Where:
  GA14 = gibberellin A14
  2OG = 2-oxoglutarate(2-)
  GA37 = gibberellin A37
  SUCCA = succinate(2-)
Leads to: step 2

(2) GA37+alpha-ketoglutarate+O2->GA36+succinate+CO2+H2O
Reaction: GA37 + 2OG + O2 → GA36 + SUCCA + CO2 + H2O
Takes place in: cytosol
Where:
  GA36 = gibberellin A36
Leads to: step 3

(3) GA36+O2+alpha-ketoglutarate->GA4+succinate+CO2
Reaction: GA36 + O2 + 2OG → GA4 + SUCCA + CO2
Takes place in: cytosol
Where:
  GA4 = gibberellin A4